L-valine degradation in Pseudoteredinibacter isoporae

Class: Amino-acid degradation. Proteins placed by automatic annotation (unreviewed entries).

Member: 3-hydroxyisobutyrate dehydrogenase (EC 1.1.1.31). Genes: HNR48_000032 (A0A7X0MVE9)
  3-hydroxy-2-methylpropanoate + NAD(+) = 2-methyl-3-oxopropanoate + NADH + H(+) [RHEA:17681]
